A KEGG organism pathway
Organism: Planococcus halocryophilus (Prokaryotes > Bacteria > Bacilli > Planococcus)
The steps and any description are KEGG's general ones. This genome's genes are matched to them by orthology.

## Reactions
* (5S,6S)-6-Amino-5-hydroxycyclohexa-1,3-diene-1-carboxylate <=> (1R,6S)-6-Amino-5-oxocyclohex-2-ene-1-carboxylate (R09707, EC 5.3.3.17). Catalysed by trans-2,3-dihydro-3-hydroxyanthranilate isomerase: BBI08_16550.
* Chorismate => Anthranilate. Chorismate + L-Glutamine <=> Anthranilate + Pyruvate + L-Glutamate (R00986, EC 4.1.3.27). Catalysed by anthranilate synthase component I: BBI08_13930; anthranilate synthase component II: BBI08_13935.

## Compounds on the reference map, across all species
Anthranilate; Chorismate; Pyocyanine; Octanoyl-CoA; Anthraniloyl-CoA; 2-Heptyl-3-hydroxy-quinolone; Phenazine-1,6-dicarboxylic acid; 2-Amino-2-deoxyisochorismate; (5S,6S)-6-Amino-5-hydroxycyclohexa-1,3-diene-1-carboxylate; (1R,6S)-6-Amino-5-oxocyclohex-2-ene-1-carboxylate; 2-Heptyl-4(1H)-quinolone; 5,10-Dihydrophenazine-1-carboxylate; 9-(Dimethylallyl)-5,10-dihydrophenazine-1-carboxylate; 5-Methylphenazine-1-carboxylate; (1R,6R)-1,4,5,5a,6,9-Hexahydrophenazine-1,6-dicarboxylate; (1R,10aS)-1,4,10,10a-Tetrahydrophenazine-1,6-dicarboxylate; (5aS)-5,5a-Dihydrophenazine-1,6-dicarboxylate; (1R,10aS)-1,4,10,10a-Tetrahydrophenazine-1-carboxylate; (10aS)-10,10a-Dihydrophenazine-1-carboxylate; (1R)-1,4,5,10-Tetrahydrophenazine-1-carboxylate; Phenazine-1-carboxylate; (2-Aminobenzoyl)acetyl-CoA; (2-Aminobenzoyl)acetate; (1R,5aS,6R)-4a-Hydroxy-1,4,4a,5,5a,6,9,10a-octahydrophenazine-1,6-dicarboxylate; 5,10-Dihydrophenazine-1,6-dicarboxylate; 5,10-Dihydrophenazine; Phenazine; 1-Hydroxyphenazine; S-Anthraniloyl-L-cysteinyl-protein; S-Octanoyl-L-cysteinyl-protein; 1-(2-Aminophenyl)decane-1,3-dione

The pathway described above: Phenazine biosynthesis - Planococcus halocryophilus
KEGG pathway phc00405
Class: Metabolism > Biosynthesis of other secondary metabolites

## Related pathways
* Phenylalanine, tyrosine and tryptophan biosynthesis
